A pathway in Mus musculus.

How the pathway is wired (the order is not curated; it follows the arrows of the diagram):
1. Nicotine is converted to Nicotine-N-oxide (catalysed by Fmo3)
2. Nicotine is converted to Nicotine-Gluc (catalysed by (Ugt1a5, Ugt1a8))
3. Nicotine is converted to Nornicotine
4. Nicotine is converted to Nicotine iminium ion (catalysed by (CYP2B6, Cyp2a5))
5. Nicotine-N-oxide -- Nicotine-N-oxide
6. Nicotine-N-oxide leads to Nicotine
7. Nicotine-Gluc -- Nicotine-Gluc
8. Nornicotine -- Nornicotine
9. Nicotine iminium ion leads to Cotinine (catalysed by Aox1)
10. Cotinine is converted to Nornicotine (catalysed by Cyp2a5)
11. Cotinine is converted to Cotinineglucuronide (catalysed by (Ugt1a5, Ugt1a8))
12. Cotinine is converted to 3'-Hydroxycotinine (catalysed by Cyp2a5)
13. Cotinine is converted to Cotinine N-oxide
14. Cotinine is converted to 5'-Hydroxycotinine (catalysed by Cyp2a5)
15. Cotinine -- Cotinine
16. Cotinineglucuronide -- Cotinineglucuronide
17. 3'-Hydroxycotinine is converted to 3'-Hydroxycotinine glucuronide
18. 3'-Hydroxycotinine -- 3'-Hydroxycotinine
19. 3'-Hydroxycotinine glucuronide -- 3'-Hydroxycotinine glucuronide
20. Cotinine N-oxide -- Cotinine N-oxide
21. 5'-Hydroxycotinine -- 5'-Hydroxycotinine

Members (5): Fmo3, Cyp2a5, Ugt1a5, Aox1, Ugt1a8

Compounds: 3'-Hydroxycotinine (HMDB0001390), Cotinine (HMDB0001046), 3'-Hydroxycotinine glucuronide (HMDB0001204), 5'-Hydroxycotinine (HMDB0001427), Nicotine-Gluc (HMDB0001272), Nornicotine (HMDB0001126), Nicotine-N-oxide (HMDB0001497), Nicotine (PubChem-compound 89594), Cotinine N-oxide (HMDB0001411), Nicotine iminium ion (HMDB0001010), Cotinineglucuronide (HMDB0001013)

Pathway name: Nicotine metabolism in liver cells
Mus musculus pathway, WikiPathways WP1600
This pathway was inferred from Homo sapiens pathway WP1600.gpml (WP1600_r136559) with a 87.0% conversion rate.
Classified as: drug pathway; hepatocyte; xenobiotic metabolic pathway; nicotine drug pathway

Nicotine results in many metabolites after metabolization in the liver. 
Nicotine is the main factor behind smoking addiction, therefore nicotine supplements can be used to stop smoking. 

Nicotine is metabolized by several enzymes in the liver such as the CYP2A6 enzyme.
CYP2A6 is a xenobiotic (xenos = foreigner, bios = life) metabolizer. 

How well nicotine can be metabolized by the human body is not standard and depends on racial, gender, genetic and environmental factors.  
The cotinine metabolite seen above in the center of the nicotine metabolism pathway is a smoking biomarker and can been measured in various tissues such as blood, urine and sweat.

Diagram labels: Liver cell
References:
- Benowitz NL et al. (2009) Nicotine chemistry, metabolism, kinetics and biomarkers. Handb Exp Pharmacol. PMID 19184645
- Hukkanen J et al. (2005) Metabolism and disposition kinetics of nicotine. Pharmacol Rev. PMID 15734728